Organism: Proteiniphilum saccharofermentans M36, genome GCF_900095135.1 (Bacteroidota); 1 of 9 orthologous groups of one pathway present.

- UbiG, 2-polyprenyl-6-hydroxyphenol methylase (COG2227; EC 2.1.1.222): PSM36_RS00330 (WP_161947531.1, 300 aa), PSM36_RS01205 (WP_076928435.1, 240 aa), PSM36_RS07065 (WP_076930170.1, 701 aa), PSM36_RS13620 (WP_076931390.1, 1287 aa)
  a 3-(all-trans-polyprenyl)benzene-1,2-diol + S-adenosyl-L-methionine = a 2-methoxy-6-(all-trans-polyprenyl)phenol + S-adenosyl-L-homocysteine + H(+)
Not found in this genome: UbiC (COG3161), UbiA (COG0382), UbiD (COG0043), UbiX (COG0163), UbiH (COG0654), AarF (COG0661), COQ7 (COG2941), COQ4 (COG5031)

Pathway or system: Ubiquinone biosynthesis.
